Organism: Mus musculus
Source: Rat Genome Database disease ontology annotations
Evidence codes: ISO sequence orthology

Genes annotated directly (1):
- Prdm13 (PR domain containing 13): ISO from ClinVar PMID:25741868

Disease: North Carolina macular dystrophy
A retinal macular dystrophy characterized by limited drusen, larger confluent drusen, or severe colobomatous-like chorioretinal atrophy in the central macular region present at birth that are nonprogressive that has material basis in heterozygous mutation in a DNase I hypersensitivity site on chromosome 6q16 upstream of the PRDM13 gene.
Identifier: DOID:0070439
Synonyms: CAPED; central areolar pigment epithelial dystrophy; central retinal pigment epithelial dystrophy; MCDR1; NCMD; progressive foveal dystrophy
Parent terms: is a retinal macular dystrophy
